EMBL GEMs Actinomyces glycerinitolerans: Nucleotide Metabolism
Organism: Actinomyces glycerinitolerans
3 reactions and 3 genes.
The model file names no subsystems; reactions are grouped by the subsystem or pathway that their identifiers have in BiGG, VMH, KEGG or MetaCyc, so a group may be only a fragment of its pathway.

reaction | equation | compartment | EC | gene rule | PMID
ADK2: Adenylate kinase (Inorganic triphosphate) | AMP + Inorganic triphosphate <=> ADP + Diphosphate | cytosol | 2.7.4.3 | WP_073327524.1 | -
CTPS1: CTP synthase  NH3 | ATP + Ammonium + UTP => ADP + CTP + 2 H+ + Phosphate | cytosol | 6.3.4.2 | WP_073331662.1 | -
MCSNAH: 5-Methylcytosine aminohydrolase | H+ + H2O + 5-Methylcytosine <=> Ammonium + Thymine | cytosol | 3.5.4.1 | WP_073330435.1 | -